AGORA2 Streptococcus vestibularis ATCC 49124: Alanine and aspartate metabolism
Organism: Streptococcus vestibularis ATCC 49124
8 reactions and 9 genes.

- L-alanine <-> D-alanine in the cytosol. Alanine Racemase (EC 5.1.1.1), encoded by 889206.3.1666.peg.
- 2 D-alanine + ATP -> ADP + D-Alanyl-D-alanine + proton + hydrogenphosphate in the cytosol. D-alanine--D-alanine ligase (EC 6.3.2.4), no gene assigned.
- N-acetyl-L-aspartate(2-) + Water -> Acetate + L-aspartate in the cytosol. N-Acetyl-L-Aspartate Amidohydrolase (EC 3.5.1.15), encoded by HMPREF9425_RS01835.
- L-aspartate + ATP + L-citrulline -> AMP + N(omega)-(L-Arginino)succinate + proton + Diphosphate in the cytosol. Argininosuccinate Synthase (EC 6.3.4.5), encoded by 889206.3.1039_23.peg.
- N(omega)-(L-Arginino)succinate <-> L-arginine + Fumarate in the cytosol. Argininosuccinate Lyase (EC 4.3.2.1), encoded by 889206.3.1040_26.peg or 889206.3.1720_25.peg.
- L-aspartate + ATP + Ammonium -> AMP + L-asparagine + proton + Diphosphate in the cytosol. asparagine synthetase (EC 6.3.1.1), encoded by 889206.3.1360.peg.
- L-asparagine + Water -> L-aspartate + Ammonium in the cytosol. L-Asparagine Amidohydrolase / Cyanoamino Acid Metabolism / Nitrogen Metabolism Ec:3.5.1.1 Ec:3.5.1.38, encoded by 889206.3.1672_15.peg.
- 2-Oxoglutarate + L-aspartate <-> L-glutamate + Oxaloacetate in the cytosol. Aspartate Transaminase (EC 2.6.1.1), encoded by 889206.3.294.peg or 889206.3.972.peg.

Genes: 889206.3.1666.peg, 889206.3.1040_26.peg, 889206.3.1720_25.peg, 889206.3.1039_23.peg, 889206.3.1360.peg, 889206.3.294.peg, 889206.3.972.peg, HMPREF9425_RS01835, 889206.3.1672_15.peg